L-proline biosynthesis in Zoogloea ramigera

Class: Amino-acid biosynthesis. Proteins placed by automatic annotation (unreviewed entries).

Sub-pathway: L-glutamate 5-semialdehyde from L-glutamate
Step 1 of 2: glutamate 5-kinase (EC 2.7.2.11). Genes: proB (ZRA01_04100, A0A4Y4CTI3)
  L-glutamate + ATP = L-glutamyl 5-phosphate + ADP [RHEA:14877]
Step 2 of 2: glutamate-5-semialdehyde dehydrogenase (EC 1.2.1.41). Genes: proA (ZRA01_09760, A0A4Y4CUI5)
  L-glutamate 5-semialdehyde + phosphate + NADP(+) = L-glutamyl 5-phosphate + NADPH + H(+) [RHEA:19541]

Sub-pathway: L-proline from L-glutamate 5-semialdehyde
Step 1 of 1: pyrroline-5-carboxylate reductase (EC 1.5.1.2). Genes: proC (ZRA01_07510, A0A4Y4CP86)
  L-proline + NADP(+) = (S)-1-pyrroline-5-carboxylate + NADPH + 2 H(+) [RHEA:14109]
  L-proline + NAD(+) = (S)-1-pyrroline-5-carboxylate + NADH + 2 H(+) [RHEA:14105]

Not placed at a step:
Other members. Genes: ZRA01_24940 (A0A4Y4CU28)
